# Cell wall organisation > hemicellulose > xylan > biosynthesis

Organism: Manihot esculenta
Source: MapMan bin assignment (MapMan store resource 540)

Cell wall organisation > hemicellulose > xylan > biosynthesis > galacturonosyltransferase (13):
LOC110611973, LOC110606646, LOC110601866, LOC110630549, LOC110615525, LOC110618112, LOC110615736, LOC110600135, LOC110614251, LOC110609346, LOC110604756, LOC110612960, LOC110629001

Cell wall organisation > hemicellulose > xylan > biosynthesis > glucuronosyltransferase activities (8):
LOC110626943, LOC110621574, LOC110606701, LOC110612817, LOC110606644, LOC110615152, LOC110628690, LOC110623344

Cell wall organisation > hemicellulose > xylan > biosynthesis > xylosyltransferase activities (11):
LOC110606637, LOC110612033, LOC110618089, LOC110620511, LOC110629564, manes.03g064000, manes.09g188500, LOC110620674, LOC110631398, LOC110615824, LOC110628917

Identifier: 21.2.2.1
Parent bin: Cell wall organisation > hemicellulose > xylan
Child terms with annotated genes: Cell wall organisation > hemicellulose > xylan > biosynthesis > galacturonosyltransferase (13); Cell wall organisation > hemicellulose > xylan > biosynthesis > glucuronosyltransferase activities (8); Cell wall organisation > hemicellulose > xylan > biosynthesis > xylosyltransferase activities (11)
